Oxidoreductases: oxidizing metal ions (EC 1.16) in the metabolic network seed_Opt71421_1 of Haemophilus influenzae (strain ATCC 51907 / DSM 11121 / KW20 / Rd)

- Fe(II):oxygen oxidoreductase (rxn00056): 4 Fe(2+) + 4 H(+) + O2 <=> 4 Fe(3+) + 2 H2O [cytoplasm]. Genes: peg.1285. EC 1.16.3.1
